LPS lipid A biosynthesis in Candidatus Protochlamydia amoebophila UWE25

Class: Bacterial outer membrane biogenesis. Proteins placed by automatic annotation (unreviewed entries).

Member: lipid-A-disaccharide synthase (EC 2.4.1.182). Genes: lpxB (PC_RS06310, A0A2P9HAR3)
  a lipid X + a UDP-2-N,3-O-bis[(3R)-3-hydroxyacyl]-alpha-D-glucosamine = a lipid A disaccharide + UDP + H(+) [RHEA:67828]
